GDP-alpha-D-mannose biosynthesis in Mionectes macconnelli

Class: Nucleotide-sugar biosynthesis. Proteins placed by automatic annotation (unreviewed entries).

Sub-pathway: alpha-D-mannose 1-phosphate from D-fructose 6-phosphate
Step 1 of 2: mannose-6-phosphate isomerase (EC 5.3.1.8). Genes: Mpi (MIOMAC_R00430, A0A7K5K608)
  D-mannose 6-phosphate = D-fructose 6-phosphate [RHEA:12356]
Step 2 of 2: phosphomannomutase (EC 5.4.2.8). Genes: Pmm2 (MIOMAC_R09585, A0A7K5JMZ2), Pmm1 (MIOMAC_R00357, A0A7K5K0C2)
  alpha-D-mannose 1-phosphate = D-mannose 6-phosphate [RHEA:11140]

Not placed at a step:
Other members. Genes: Gmppba (MIOMAC_R11614, A0A7K5KKS9)
